Propanoate degradation in Corynebacterium heidelbergense

Class: Organic acid metabolism. Proteins placed by automatic annotation (unreviewed entries).

Member: methylisocitrate lyase (EC 4.1.3.30). Genes: prpB (DLJ54_06090, A0A364V5G0)
  (2S,3R)-3-hydroxybutane-1,2,3-tricarboxylate = pyruvate + succinate [RHEA:16809]
Member: 2-methylisocitrate dehydratase (EC 4.2.1.99). Genes: acnA (DLJ54_09820, A0A364V3E8), leuC (DLJ54_08705, A0A364V3Z2)
  (2S,3R)-3-hydroxybutane-1,2,3-tricarboxylate = 2-methyl-cis-aconitate + H2O [RHEA:17941]
